Protein translocation > chloroplast > thylakoid membrane SRP insertion system > SRP43-SRP54 transit complex > component cpSRP43
Oryza brachyantha, MapMan bin assignment (PLAZA 5.0)

Identifier: 23.1.7.3.1
Parent bin: Protein translocation > chloroplast > thylakoid membrane SRP insertion system > SRP43-SRP54 transit complex

Genes assigned to this bin (1):
- OB03G12540
